DUMP biosynthesis in Aeromicrobium terrae

Class: Pyrimidine metabolism. Proteins placed by automatic annotation (unreviewed entries).

Sub-pathway: dUMP from dCTP
Step 1 of 1: dCTP deaminase (dUMP-forming) (EC 3.5.4.30). Genes: dcd (FHP06_12825, A0A5C8NFS3)
  dCTP + 2 H2O = dUMP + NH4(+) + diphosphate [RHEA:19205]

Sub-pathway: dUMP from dCTP (dUTP route)
Step 2 of 2: dUTP diphosphatase (EC 3.6.1.23). Genes: dut (FHP06_02985, A0A5C8NQQ0)
  dUTP + H2O = dUMP + diphosphate + H(+) [RHEA:10248]
